5-phospho-alpha-D-ribose 1-diphosphate biosynthesis in Aurantimonas endophytica

Class: Metabolic intermediate biosynthesis. Proteins placed by automatic annotation (unreviewed entries).

Sub-pathway: 5-phospho-alpha-D-ribose 1-diphosphate from D-ribose 5-phosphate (route I)
Step 1 of 1: ribose-phosphate diphosphokinase (EC 2.7.6.1). Genes: prs (GGR03_001442, A0A7W6HBX5)
  D-ribose 5-phosphate + ATP = 5-phospho-alpha-D-ribose 1-diphosphate + AMP + H(+) [RHEA:15609]

Sub-pathway: 5-phospho-alpha-D-ribose 1-diphosphate from D-ribose 5-phosphate (route II)
Step 3 of 3: ribose 1,5-bisphosphate phosphokinase (EC 2.7.4.23). Genes: phnN (GGR03_003169, A0A7W6HFF2)
  alpha-D-ribose 1,5-bisphosphate + ATP = 5-phospho-alpha-D-ribose 1-diphosphate + ADP [RHEA:20109]

Not placed at a step:
Member: phosphopentomutase (EC 5.4.2.7). Genes: deoB (GGR03_001749, A0A7W6MP90)
  2-deoxy-alpha-D-ribose 1-phosphate = 2-deoxy-D-ribose 5-phosphate [RHEA:27658]
  alpha-D-ribose 1-phosphate = D-ribose 5-phosphate [RHEA:18793]
